A KEGG organism pathway
Organism: Podarcis raffonei (Aeolian wall lizard) (Eukaryotes > Animals > Reptiles > Squamata)
The steps and any description are KEGG's general ones. This genome's genes are matched to them by orthology.

Interactions and regulation (reference wiring, genes placed by orthology)
  VAMP1/VAMP2/128414549 [VAMP2] activates the complex of SNAP23 + STX1A group (STX1A, STX1B, STX2, STX3, STX4, 128406152 [STX1B_2_3]).
  VAMP4 activates the complex of SNAP23 + STX1A group.
  VAMP4 activates the complex of STX16 + STX6 + VTI1B/VTI1A.
  YKT6 activates the complex of VTI1B/VTI1A + STX8 + STX7.
  BET1L/BET1 activates the complex of SEC22B/128409140 [SEC22] + GOSR2 + STX5.
  SEC22B/128409140 [SEC22] activates the complex of BNIP1 + USE1 + STX18.

Genes
  STX1A (128402598): syntaxin 1A [K04560]
  STX1B (128399364): syntaxin-1B isoform X1 [K08486]
  STX2 (128403861): syntaxin-2 isoform X1 [K08486]
  128406152: syntaxin-1A-like [K08486]
  STX3 (128418277): LOW QUALITY PROTEIN: syntaxin-3 [K08486]
  STX11 (128410617): syntaxin 11 [K08487]
  STX19 (128412866): syntaxin 11 [K08487]
  STX7 (128410545): syntaxin-7 [K08488]
  STX16 (128416508): syntaxin 16 [K08489]
  STX5 (128403296): syntaxin 5 [K08490]
  STX17 (128416992): syntaxin 17 [K08491]
  STX18 (128420496): syntaxin 18 [K08492]
  VTI1B (128412447): vesicle transport through interaction with t-SNAREs 1 [K08493]
  VTI1A (128414232): vesicle transport through interaction with t-SNAREs 1 [K08493]
  GOSR1 (128403041): Golgi SNAP receptor complex member 1 [K08495]
  GOSR2 (128400955): Golgi SNAP receptor complex member 2 [K08496]
  BNIP1 (128407794): protein transport protein SEC20 [K08497]
  STX6 (128415288): syntaxin 6 [K08498]
  STX8 (128407617): syntaxin 8 [K08501]
  BET1L (128417562): blocked early in transport 1 [K08504]
  BET1 (128424133): blocked early in transport 1 [K08504]
  USE1 (128405516): unconventional SNARE in the endoplasmic reticulum protein 1 [K08507]
  SNAP23 (128411457): synaptosomal-associated protein 23 [K08508]
  SNAP29 (128403793): synaptosomal-associated protein 29 [K08509]
  VAMP1 (128404876): vesicle-associated membrane protein 1 [K08510]
  VAMP8 (128420052): vesicle-associated membrane protein 8 [K08512]
  VAMP4 (128415214): vesicle-associated membrane protein 4 [K08513]
  VAMP5 (128420051): vesicle-associated membrane protein 5 [K08514]
  VAMP7 (128407010): vesicle-associated membrane protein 7 [K08515]
  YKT6 (128403176): synaptobrevin homolog YKT6 [K08516]
  128409140: vesicle transport protein SEC22 [K08517]
  SEC22B (128417990): vesicle transport protein SEC22 [K08517]
  STX4 (128399363): syntaxin-4 isoform X1 [K13502]
  VAMP2 (128400574): vesicle-associated membrane protein 2 [K13504]
  128414549: vesicle-associated membrane protein 2 [K13504]

The pathway described above: SNARE interactions in vesicular transport - Podarcis raffonei (Aeolian wall lizard)
KEGG pathway praf04130
Class: Genetic Information Processing > Folding, sorting and degradation
